L-lysine biosynthesis via DAP pathway in Solibacillus isronensis B3W22

Class: Amino-acid biosynthesis. Proteins placed by automatic annotation (unreviewed entries).

Sub-pathway: (S)-tetrahydrodipicolinate from L-aspartate
Step 1 of 4: aspartate kinase (EC 2.7.2.4). Genes: lysC (B857_01327, K1KT89), thrA (B857_03537, K1LGS6)
  L-aspartate + ATP = 4-phospho-L-aspartate + ADP [RHEA:23776]
Step 2 of 4: aspartate-semialdehyde dehydrogenase (EC 1.2.1.11). Genes: asd (B857_00102, K1L8M3)
  L-aspartate 4-semialdehyde + phosphate + NADP(+) = 4-phospho-L-aspartate + NADPH + H(+) [RHEA:24284]
Step 3 of 4: 4-hydroxy-tetrahydrodipicolinate synthase (EC 4.3.3.7). Genes: dapA (B857_00101, K1L466)
  L-aspartate 4-semialdehyde + pyruvate = (2S,4S)-4-hydroxy-2,3,4,5-tetrahydrodipicolinate + H2O + H(+) [RHEA:34171]
Step 4 of 4: 4-hydroxy-tetrahydrodipicolinate reductase (EC 1.17.1.8). Genes: dapB (B857_01235, K1L5V2)
  (S)-2,3,4,5-tetrahydrodipicolinate + NAD(+) + H2O = (2S,4S)-4-hydroxy-2,3,4,5-tetrahydrodipicolinate + NADH + H(+) [RHEA:35323]
  (S)-2,3,4,5-tetrahydrodipicolinate + NADP(+) + H2O = (2S,4S)-4-hydroxy-2,3,4,5-tetrahydrodipicolinate + NADPH + H(+) [RHEA:35331]

Sub-pathway: DL-2,6-diaminopimelate from (S)-tetrahydrodipicolinate
Step 1 of 1: diaminopimelate dehydrogenase (EC 1.4.1.16). Genes: ddh (B857_02621, K1LJC7)
  meso-2,6-diaminopimelate + NADP(+) + H2O = (S)-2-amino-6-oxoheptanedioate + NH4(+) + NADPH + H(+) [RHEA:13561]

Sub-pathway: LL-2,6-diaminopimelate from (S)-tetrahydrodipicolinate (acetylase route)
Step 1 of 3: tetrahydrodipicolinate N-acetyltransferase (EC 2.3.1.89). Genes: dapH (B857_00336, K1L4P7)
  (S)-2,3,4,5-tetrahydrodipicolinate + acetyl-CoA + H2O = L-2-acetamido-6-oxoheptanedioate + CoA [RHEA:13085]

Sub-pathway: DL-2,6-diaminopimelate from LL-2,6-diaminopimelate
Step 1 of 1: diaminopimelate epimerase (EC 5.1.1.7). Genes: dapF (B857_02765, K1LJ69)
  (2S,6S)-2,6-diaminopimelate = meso-2,6-diaminopimelate [RHEA:15393]

Sub-pathway: L-lysine from DL-2,6-diaminopimelate
Step 1 of 1: diaminopimelate decarboxylase (EC 4.1.1.20). Genes: lysA_2 (B857_03299, K1LHI5)
  meso-2,6-diaminopimelate + H(+) = L-lysine + CO2 [RHEA:15101]
